Organism: Lucilia cuprina. Proteins placed by automatic annotation (unreviewed entries).

Member: glycogen(starch) synthase (EC 2.4.1.11). Genes: FF38_04840 (A0A0L0CI26)
  [(1->4)-alpha-D-glucosyl](n) + UDP-alpha-D-glucose = [(1->4)-alpha-D-glucosyl](n+1) + UDP + H(+) [RHEA:18549]
Member: UTP--glucose-1-phosphate uridylyltransferase (EC 2.7.7.9). Genes: FF38_05446 (A0A0L0BXK2)
  alpha-D-glucose 1-phosphate + UTP + H(+) = UDP-alpha-D-glucose + diphosphate [RHEA:19889]

Pathway: glycogen biosynthesis (glycan biosynthesis) in Lucilia cuprina.
